# Protein translocation > plasmodesmata intercellular trafficking > regulatory protein (SIEL)

Organism: Eragrostis curvula
Source: MapMan bin assignment (PLAZA 5.0)

Genes assigned to this bin (1):
- EJB05_07093

Identifier: 23.6.1
Parent bin: Protein translocation > plasmodesmata intercellular trafficking
